Pathway: Nitrogen metabolism - Clostridium cf. saccharolyticum K10
KEGG pathway cso00910
Organism: Clostridium cf. saccharolyticum K10 (Prokaryotes > Bacteria > Clostridia > Lacrimispora)
Genes are placed on KEGG's reference pathway by orthology. The organism may not use every step.
Class: Metabolism > Energy metabolism

Reactions:
Ammonia => L-Glutamine. ATP + L-Glutamate + Ammonia <=> ADP + Orthophosphate + L-Glutamine (R00253, EC 6.3.1.2). Catalysed by glutamine synthetase: CLS_13720, CLS_18950.
L-Glutamate <=> Ammonia. L-Glutamate + NADP+ + H2O <=> 2-Oxoglutarate + Ammonia + NADPH + H+ (R00248, EC 1.4.1.13, 1.4.1.4). Catalysed by glutamate dehydrogenase (NADP+): CLS_12990; glutamate synthase (NADPH) small chain: CLS_18310.
L-Glutamine => L-Glutamate. 2 L-Glutamate + NADP+ <=> L-Glutamine + 2-Oxoglutarate + NADPH + H+ (R00114, EC 1.4.1.13). Catalysed by glutamate synthase (NADPH) small chain: CLS_18310.
Hydroxylamine => Ammonia. Ammonia + NAD+ + H2O <=> Hydroxylamine + NADH + H+ (R00143, EC 1.7.99.1). Catalysed by hydroxylamine reductase: CLS_14500.
2-Nitropropane => Nitrite. Ethylnitronate + Oxygen + Reduced FMN <=> Acetaldehyde + Nitrite + FMN + H2O (R00025, EC 1.13.12.16). Catalysed by nitronate monooxygenase: CLS_01860.
